# Polyketide sugar unit biosynthesis - Microterricola viridarii
KEGG pathway mvd00523
Organism: Microterricola viridarii (Prokaryotes > Bacteria > Actinomycetota > Microterricola)
Derived from the reference map by orthology, which does not show that the pathway is active here.
Class: Metabolism > Metabolism of terpenoids and polyketides

dTDP-L-Rha biosynthesis, Glc-1P => dTDP-L-Rha (module M00793, complete in this genome)
Step 1: D-Glucose 1-phosphate => dTDP-glucose. dTTP + D-Glucose 1-phosphate <=> Diphosphate + dTDP-glucose (R02328, EC 2.7.7.24). Catalysed by glucose-1-phosphate thymidylyltransferase: AWU67_01920.
Step 2: dTDP-glucose => dTDP-4-oxo-6-deoxy-D-glucose. dTDP-glucose <=> dTDP-4-oxo-6-deoxy-D-glucose + H2O (R06513, EC 4.2.1.46). Catalysed by dTDP-glucose 4,6-dehydratase: AWU67_01905.
Step 3: dTDP-4-oxo-6-deoxy-D-glucose <=> dTDP-4-dehydro-beta-L-rhamnose (R06514, EC 5.1.3.13). Catalysed by dTDP-4-dehydrorhamnose 3,5-epimerase: AWU67_01915.
Step 4: dTDP-4-dehydro-beta-L-rhamnose => dTDP-L-rhamnose. dTDP-L-rhamnose + NADP+ <=> dTDP-4-dehydro-beta-L-rhamnose + NADPH + H+ (R02777, EC 1.1.1.133). Catalysed by dTDP-4-dehydrorhamnose reductase: AWU67_01910.

Modules complete in this genome
* dTDP-L-Rha biosynthesis, Glc-1P => dTDP-L-Rha (M00793)
